Organism: Halorubrum halodurans. Proteins placed by automatic annotation (unreviewed entries).

Sub-pathway: L-threonine from L-aspartate
Step 1 of 5: aspartate kinase (EC 2.7.2.4). Genes: DJ70_16330 (A0A256IAI0)
  L-aspartate + ATP = 4-phospho-L-aspartate + ADP [RHEA:23776]
Step 4 of 5: homoserine kinase (EC 2.7.1.39). Genes: thrB (DJ70_03455, A0A256IP83)
  L-homoserine + ATP = O-phospho-L-homoserine + ADP + H(+) [RHEA:13985]
Step 5 of 5: threonine synthase (EC 4.2.3.1). Genes: DJ70_03655 (A0A256IPU2)
  O-phospho-L-homoserine + H2O = L-threonine + phosphate [RHEA:10840]

Not placed at a step:
Other members. Genes: DJ70_16325 (A0A256IAC3), DJ70_10580 (A0A256IHG8)

Pathway: L-threonine biosynthesis (amino-acid biosynthesis) in Halorubrum halodurans.
